Organism: Dyella thiooxydans. Proteins placed by automatic annotation (unreviewed entries).

Member: molybdopterin synthase (EC 2.8.1.12). Genes: ATSB10_10680 (A0A160N0D3)
  2 [molybdopterin-synthase sulfur-carrier protein]-C-terminal-Gly-aminoethanethioate + cyclic pyranopterin phosphate + H2O = molybdopterin + 2 [molybdopterin-synthase sulfur-carrier protein]-C-terminal Gly-Gly + 2 H(+) [RHEA:26333]
Member: molybdopterin molybdotransferase (EC 2.10.1.1). Genes: ATSB10_10670 (A0A160MYS5), ATSB10_10730 (A0A160MZT0)
  adenylyl-molybdopterin + molybdate = Mo-molybdopterin + AMP + H(+) [RHEA:35047]
Member: GTP 3',8-cyclase (EC 4.1.99.22). Genes: moaA (ATSB10_10720, A0A160MZ00)
  GTP + AH2 + S-adenosyl-L-methionine = (8S)-3',8-cyclo-7,8-dihydroguanosine 5'-triphosphate + 5'-deoxyadenosine + L-methionine + A + H(+) [RHEA:49576]
Member: cyclic pyranopterin monophosphate synthase (EC 4.6.1.17). Genes: ATSB10_10710 (A0A169GQL9)
  (8S)-3',8-cyclo-7,8-dihydroguanosine 5'-triphosphate = cyclic pyranopterin phosphate + diphosphate [RHEA:49580]

Pathway: molybdopterin biosynthesis (cofactor biosynthesis) in Dyella thiooxydans.
